Cysteine biosynthesis in Trabulsiella odontotermitis TBY01

Genome GCF_030053895.1 (Gammaproteobacteria); 7 of 8 orthologous groups present.

- CysN, Sulfate adenylyltransferase large subunit (COG2895; EC 2.7.7.4): QMG90_RS05555 (WP_283282942.1, 475 aa)
- CysC, Adenylylsulfate kinase (COG0529; EC 2.7.1.25): QMG90_RS05560 (WP_283282943.1, 201 aa)
- CysH, Phosphoadenylyl sulfate (PAPS) reductase (COG0175; EC 1.8.4.8): QMG90_RS05540 (WP_283282940.1, 244 aa), QMG90_RS05550 (WP_054177627.1, 302 aa)
- CysJ, Sulfite reductase alpha subunit (flavoprotein) (COG0369; EC 1.8.1.2): QMG90_RS05530 (WP_283282938.1, 601 aa)
- CysI, Sulfite reductase beta subunit (hemoprotein) (COG0155; EC 1.8.1.2): QMG90_RS05535 (WP_283282939.1, 570 aa)
- CysE, Serine acetyltransferase (COG1045; EC 2.3.1.30): QMG90_RS00490 (WP_283282153.1, 273 aa), QMG90_RS13925 (WP_283280233.1, 163 aa)
- CysK, Cysteine synthase (COG0031; EC 2.5.1.47): QMG90_RS03035 (WP_283282662.1, 456 aa), QMG90_RS06935 (WP_283283138.1, 303 aa), QMG90_RS06960 (WP_283283141.1, 323 aa)
Not found in this genome: MET3 (COG2046)
